inosine-5'-phosphate biosynthesis II in Pylaiella littoralis
Subsystem of phaeogem Pylaiella littoralis, a genome-scale metabolic model of Pylaiella littoralis. It holds 5 reactions and 8 genes.

1. 1-(5-Phospho-D-ribosyl)-5-amino-4-imidazolecarboxylate carboxy-lyase
   5-amino-1-(5-phospho-D-ribosyl)imidazole-4-carboxylate + 2 H+ ⇌ 5-amino-1-(5-phospho-β-D-ribosyl)imidazole + CO2  (cytosol)
   Genes: P_littoralis_Contig63_118_2

2. IMP 1,2-hydrolase (decyclizing)
   IMP + H2O ⇌ 5-formamido-1-(5-phospho-D-ribosyl)-imidazole-4-carboxamide  (cytosol)
   Genes: P_littoralis_Contig134_47_2

3. 10-Formyltetrahydrofolate:5'-phosphoribosyl-5-amino-4-
   an N10-formyltetrahydrofolate + 5-amino-1-(5-phospho-D-ribosyl)imidazole-4-carboxamide ⇌ a tetrahydrofolate + 5-formamido-1-(5-phospho-D-ribosyl)-imidazole-4-carboxamide  (cytosol)
   Genes: P_littoralis_Contig134_47_2

4. 1-(5-Phosphoribosyl)-5-amino-4-carboxyimidazole:L-aspartate ligase
   ATP + 5-amino-1-(5-phospho-D-ribosyl)imidazole-4-carboxylate + L-aspartate → H+ + ADP + phosphate + 5'-phosphoribosyl-4-(N-succinocarboxamide)-5-aminoimidazole  (cytosol)
   Genes: (P_littoralis_Contig63_118_2) or (P_littoralis_Contig1501_2_1 and P_littoralis_Contig158_109_1) or (P_littoralis_Contig158_109_1)

5. 1-(5'-Phosphoribosyl)-5-amino-4-(N-succinocarboxamide)-imidazole
   5'-phosphoribosyl-4-(N-succinocarboxamide)-5-aminoimidazole → fumarate + 5-amino-1-(5-phospho-D-ribosyl)imidazole-4-carboxamide  (cytosol)
   Genes: (P_littoralis_Contig292_30_3) or (P_littoralis_Contig9_203_10) or (P_littoralis_Contig9_197_1) or (P_littoralis_Contig490_6_1)